Pathway: Starch and sucrose metabolism - Microvirga thermotolerans
KEGG pathway mico00500
Organism: Microvirga thermotolerans (Prokaryotes > Bacteria > Alphaproteobacteria > Microvirga)
Genes are placed on KEGG's reference pathway by orthology. The organism may not use every step.
Class: Metabolism > Carbohydrate metabolism

## Reactions
- D-Glucose 1-phosphate => UDP-glucose. UTP + D-Glucose 1-phosphate <=> Diphosphate + UDP-glucose (R00289, EC 2.7.7.9). Catalysed by UTP--glucose-1-phosphate uridylyltransferase: GDR74_03785.
- D-Glucose 1-phosphate <=> D-Glucose 6-phosphate (R08639, EC 5.4.2.2). Catalysed by phosphoglucomutase: GDR74_11210.
- D-Glucose => D-Glucose 6-phosphate. ATP + D-Glucose <=> ADP + D-Glucose 6-phosphate (R00299, EC 2.7.1.2). Catalysed by glucokinase: GDR74_15675, GDR74_16930.
- D-Glucose 6-phosphate <=> D-Fructose 6-phosphate (R00771, EC 5.3.1.9). Catalysed by glucose-6-phosphate isomerase: GDR74_05515.
- UDP-glucose + D-Glucose 6-phosphate => alpha,alpha'-Trehalose 6-phosphate. UDP-glucose + alpha-D-Glucose 6-phosphate <=> UDP + alpha,alpha'-Trehalose 6-phosphate (R02737, EC 2.4.1.15). Catalysed by trehalose 6-phosphate synthase: GDR74_05390.
- alpha,alpha'-Trehalose 6-phosphate => alpha,alpha-Trehalose. alpha,alpha'-Trehalose 6-phosphate + H2O <=> alpha,alpha-Trehalose + Orthophosphate (R02778, EC 3.1.3.12). Catalysed by trehalose 6-phosphate phosphatase: otsB (GDR74_16940).
- Cellobiose => D-Glucose. Cellobiose + H2O <=> 2 D-Glucose (R00306, EC 3.2.1.21). Catalysed by beta-glucosidase: GDR74_15680, GDR74_17455; beta-glucosidase: GDR74_09620.
- Cellodextrin => Cellobiose + D-Glucose. Cellodextrin + (n-2) H2O <=> (n-2) D-Glucose + Cellobiose (R02887, EC 3.2.1.21). Catalysed by beta-glucosidase: GDR74_15680, GDR74_17455; beta-glucosidase: GDR74_09620.
- Starch => D-Glucose. Starch + H2O <=> D-Glucose + Starch (R01790, EC 3.2.1.3). Catalysed by glucoamylase: GDR74_15690.
- Dextrin => D-Glucose. Dextrin + H2O <=> D-Glucose + Dextrin (R01791, EC 3.2.1.3). Catalysed by glucoamylase: GDR74_15690.
- D-Fructose => D-Fructose 6-phosphate. ATP + D-Fructose <=> ADP + D-Fructose 6-phosphate (R00760, EC 2.7.1.4). Catalysed by fructokinase: GDR74_11205.
- UDP-glucose => Cellulose. UDP-glucose + Cellulose <=> UDP + Cellulose (R02889, EC 2.4.1.12). Catalysed by cellulose synthase (UDP-forming): bcsA (GDR74_03125).
- beta-D-Glucoside => D-Glucose. beta-D-Glucoside + H2O <=> D-Glucose + ROH (R03527, EC 3.2.1.21). Catalysed by beta-glucosidase: GDR74_15680, GDR74_17455; beta-glucosidase: GDR74_09620.
